A KEGG organism pathway
Organism: Fusobacterium gonidiaformans (Prokaryotes > Bacteria > Fusobacteriota > Fusobacterium)
Derived from the reference map by orthology, which does not show that the pathway is active here.

Interactions and regulation (reference wiring, genes placed by orthology):
  Key: -> activation, -| inhibition, => induced expression, =| repressed expression, --- binding, -+- dissociation, ..> indirect effect, -/- lost interaction, ... state change.
  C4N16_06385 [MMAB] -> Cob(II)alamin (binding/association)

Genes:
  C4N16_06385: cob(I)yrinic acid a,c-diamide adenosyltransferase [K00798; EC 2.5.1.17]
  C4N16_03685: 5-methyltetrahydrofolate--homocysteine methyltransferase [K00548; EC 2.1.1.13]

The pathway described above: Cobalamin transport and metabolism - Fusobacterium gonidiaformans
KEGG pathway fgo04980
Class: Organismal Systems > Digestive system
